Organism: Schrenkiella parvula
Source: MapMan bin assignment (PLAZA 5.0)

Subunit 1 (1):
Sp6g21700

Subunit 2 (1):
Sp2g09970

MapMan bin: RNA biosynthesis > DNA-dependent RNA polymerase (Pol) complexes > Pol III catalytic components
Identifier: 15.1.3
Parent bin: RNA biosynthesis > DNA-dependent RNA polymerase (Pol) complexes
Child terms with annotated genes: RNA biosynthesis > DNA-dependent RNA polymerase (Pol) complexes > Pol III catalytic components > subunit 1 (1); RNA biosynthesis > DNA-dependent RNA polymerase (Pol) complexes > Pol III catalytic components > subunit 2 (1)
